Agmatine biosynthesis in Carpinus fangiana

Class: Amine and polyamine biosynthesis. Proteins placed by automatic annotation (unreviewed entries).

Sub-pathway: agmatine from L-arginine
Step 1 of 1: arginine decarboxylase (EC 4.1.1.19). Genes: FH972_005115 (A0A5N6QQP0)
  L-arginine + H(+) = agmatine + CO2 [RHEA:17641]
